# Ribosome - Spiroplasma turonicum
KEGG pathway stur03010
Organism: Spiroplasma turonicum (Prokaryotes > Bacteria > Mycoplasmatota > Spiroplasma)
Genes are placed on KEGG's reference pathway by orthology. The organism may not use every step.
Class: Genetic Information Processing > Translation

Genes:
* rplA (STURON_0037): large subunit ribosomal protein L1 [K02863]
* rplJ (STURON_0038): large subunit ribosomal protein L10 [K02864]
* rplK (STURON_0036): large subunit ribosomal protein L11 [K02867]
* rplM (STURON_00131): large subunit ribosomal protein L13 [K02871]
* rplN (STURON_001013): large subunit ribosomal protein L14 [K02874]
* rplO (STURON_001005): large subunit ribosomal protein L15 [K02876]
* rplP (STURON_001016): large subunit ribosomal protein L16 [K02878]
* rplQ (STURON_00997): large subunit ribosomal protein L17 [K02879]
* rplR (STURON_001007): large subunit ribosomal protein L18 [K02881]
* rplS (STURON_00811): large subunit ribosomal protein L19 [K02884]
* rplT (STURON_00899): large subunit ribosomal protein L20 [K02887]
* rplU (STURON_00888): large subunit ribosomal protein L21 [K02888]
* rplV (STURON_001018): large subunit ribosomal protein L22 [K02890]
* rplW (STURON_001021): large subunit ribosomal protein L23 [K02892]
* rplX (STURON_001012): large subunit ribosomal protein L24 [K02895]
* rpmA (STURON_00886): large subunit ribosomal protein L27 [K02899]
* rpmB (STURON_00185): large subunit ribosomal protein L28 [K02902]
* rplC (STURON_001023): large subunit ribosomal protein L3 [K02906]
* rpmE (STURON_001048): large subunit ribosomal protein L31 [K02909]
* rpmF (STURON_00232): large subunit ribosomal protein L32 [K02911]
* rpmI (STURON_00900): large subunit ribosomal protein L35 [K02916]
* rpmJ (STURON_001087): large subunit ribosomal protein L36 [K02919]
* rplD (STURON_001022): large subunit ribosomal protein L4 [K02926]
* rplE (STURON_001011): large subunit ribosomal protein L5 [K02931]
* rplF (STURON_001008): large subunit ribosomal protein L6 [K02933]
* rplL (STURON_0039): large subunit ribosomal protein L7/L12 [K02935]
* rplI (STURON_0024): large subunit ribosomal protein L9 [K02939]
* rpsJ (STURON_001024): small subunit ribosomal protein S10 [K02946]
* rpsK (STURON_00999): small subunit ribosomal protein S11 [K02948]
* rpsL (STURON_001037): small subunit ribosomal protein S12 [K02950]
* rpsM (STURON_001000): small subunit ribosomal protein S13 [K02952]
* rpsN (STURON_001010): small subunit ribosomal protein S14 [K02954]
* rpsO (STURON_00340): small subunit ribosomal protein S15 [K02956]
* rpsP (STURON_00815): small subunit ribosomal protein S16 [K02959]
* rpsQ (STURON_001014): small subunit ribosomal protein S17 [K02961]
* rpsR (STURON_0023): small subunit ribosomal protein S18 [K02963]
* rpsS (STURON_001019): small subunit ribosomal protein S19 [K02965]
* rpsB (STURON_00883): small subunit ribosomal protein S2 [K02967]
* rpsT (STURON_00471): 30S ribosomal protein S20 [K02968]
* rpsU (STURON_00407): small subunit ribosomal protein S21 [K02970]
* rpsC (STURON_001017): small subunit ribosomal protein S3 [K02982]
* rpsD (STURON_00156): small subunit ribosomal protein S4 [K02986]
* rpsE (STURON_001006): small subunit ribosomal protein S5 [K02988]
* rpsF (STURON_0021): small subunit ribosomal protein S6 [K02990]
* rpsG (STURON_001036): small subunit ribosomal protein S7 [K02992]
* rpsH (STURON_001009): small subunit ribosomal protein S8 [K02994]
* rpsI (STURON_00132): small subunit ribosomal protein S9 [K02996]
